A KEGG organism pathway
Organism: Celerinatantimonas diazotrophica (Prokaryotes > Bacteria > other Gammaproteobacteria > Celerinatantimonas)
The steps and any description are KEGG's general ones. This genome's genes are matched to them by orthology.

[Interactions and regulation (reference wiring, genes placed by orthology)]
  cpxA activates cpxR.
  cpxR induces expression of amiB, ynhG, dsbA and ppiA.
  sapD binds sapB.
  sapF binds sapC.
  acrA binds mexB.
  The complex of acrA + mexB binds tolC.
  lpxA activates KDO2-lipid A.

[Genes]
  arnD (CEDIAZO_02198): putative 4-deoxy-4-formamido-L-arabinose-phosphoundecaprenol deformylase ArnD [K13014; EC 3.5.1.-]
  eptA (CEDIAZO_01382): Phosphoethanolamine transferase EptA [K03760; EC 2.7.8.43]
  sapB (CEDIAZO_02169): Putrescine export system permease protein SapB [K19227]
  sapC (CEDIAZO_02170): Putrescine export system permease protein SapC [K19228]
  sapD (CEDIAZO_02171): Peptide transport system ATP-binding protein SapD [K19229]
  sapF (CEDIAZO_02172): Putrescine export system ATP-binding protein SapF [K19230]
  cpxA (CEDIAZO_00608): Sensor histidine kinase CpxA [K07640; EC 2.7.13.3]
  cpxR (CEDIAZO_00609): Transcriptional regulatory protein CpxR [K07662]
  amiB (CEDIAZO_03177): N-acetylmuramoyl-L-alanine amidase AmiB [K01448; EC 3.5.1.28]
  ynhG (CEDIAZO_02673): putative L,D-transpeptidase YnhG [K19236]
  dsbA (CEDIAZO_00235): Thiol:disulfide interchange protein DsbA [K03673; EC 1.8.4.15]
  ppiA (CEDIAZO_02478): Peptidyl-prolyl cis-trans isomerase [K03767; EC 5.2.1.8]
  acrA (CEDIAZO_00169): Multidrug efflux pump subunit AcrA [K03585]
  mexB (CEDIAZO_00170): Multidrug resistance protein MexB [K18138]
  tolC (CEDIAZO_03072): Outer membrane protein TolC [K12340]
  lpxA (CEDIAZO_01207): Acyl-[acyl-carrier-protein]--UDP-N-acetylglucosamine O-acyltransferase [K00677; EC 2.3.1.129]

This pathway is Cationic antimicrobial peptide (CAMP) resistance - Celerinatantimonas diazotrophica.
KEGG pathway cdiz01503
Class: Human Diseases > Drug resistance: antimicrobial
